L-methionine biosynthesis via salvage pathway in Colletotrichum simmondsii

Class: Amino-acid biosynthesis. Proteins placed by automatic annotation (unreviewed entries).

Sub-pathway: S-methyl-5-thio-alpha-D-ribose 1-phosphate from S-methyl-5'-thioadenosine (phosphorylase route)
Step 1 of 1: S-methyl-5'-thioadenosine phosphorylase (EC 2.4.2.28). Genes: CSIM01_10845 (A0A135RMY5)
  S-methyl-5'-thioadenosine + phosphate = 5-(methylsulfanyl)-alpha-D-ribose 1-phosphate + adenine [RHEA:11852]

Sub-pathway: L-methionine from S-methyl-5-thio-alpha-D-ribose 1-phosphate
Step 1 of 6: S-methyl-5-thioribose-1-phosphate isomerase (EC 5.3.1.23). Genes: MRI1 (CSIM01_00806, A0A135S2I1)
  5-(methylsulfanyl)-alpha-D-ribose 1-phosphate = 5-(methylsulfanyl)-D-ribulose 1-phosphate [RHEA:19989]
Step 2 of 6: methylthioribulose 1-phosphate dehydratase (EC 4.2.1.109). Genes: MDE1 (CSIM01_11082, A0A135TDI5)
  5-(methylsulfanyl)-D-ribulose 1-phosphate = 5-methylsulfanyl-2,3-dioxopentyl phosphate + H2O [RHEA:15549]
